Protoporphyrin-IX biosynthesis in Pseudidiomarina taiwanensis

Class: Porphyrin-containing compound metabolism. Proteins placed by automatic annotation (unreviewed entries).

Sub-pathway: 5-aminolevulinate from L-glutamyl-tRNA(Glu)
Step 1 of 2: glutamyl-tRNA reductase (EC 1.2.1.70). Genes: hemA (CWI83_03750, A0A432ZNZ4)
  (S)-4-amino-5-oxopentanoate + tRNA(Glu) + NADP(+) = L-glutamyl-tRNA(Glu) + NADPH + H(+) [RHEA:12344]
Step 2 of 2: glutamate-1-semialdehyde 2,1-aminomutase (EC 5.4.3.8). Genes: hemL (CWI83_09355, A0A432ZDY9)
  (S)-4-amino-5-oxopentanoate = 5-aminolevulinate [RHEA:14265]

Sub-pathway: coproporphyrinogen-III from 5-aminolevulinate
Step 1 of 4: porphobilinogen synthase (EC 4.2.1.24). Genes: CWI83_07610 (A0A432ZFT2)
  2 5-aminolevulinate = porphobilinogen + 2 H2O + H(+) [RHEA:24064]
Step 2 of 4: hydroxymethylbilane synthase (EC 2.5.1.61). Genes: hemC (CWI83_06765, A0A432ZF93)
  4 porphobilinogen + H2O = hydroxymethylbilane + 4 NH4(+) [RHEA:13185]
Step 3 of 4: uroporphyrinogen-III synthase (EC 4.2.1.75). Genes: CWI83_06760 (A0A432ZF79)
  hydroxymethylbilane = uroporphyrinogen III + H2O [RHEA:18965]
Step 4 of 4: uroporphyrinogen decarboxylase (EC 4.1.1.37). Genes: hemE (CWI83_07880, A0A432ZFY1)
  uroporphyrinogen III + 4 H(+) = coproporphyrinogen III + 4 CO2 [RHEA:19865]

Sub-pathway: protoporphyrinogen-IX from coproporphyrinogen-III (AdoMet route)
Step 1 of 1: coproporphyrinogen dehydrogenase (EC 1.3.98.3). Genes: hemN (CWI83_06885, A0A432ZGA2)
  coproporphyrinogen III + 2 S-adenosyl-L-methionine = protoporphyrinogen IX + 2 5'-deoxyadenosine + 2 L-methionine + 2 CO2 [RHEA:15425]

Sub-pathway: protoporphyrinogen-IX from coproporphyrinogen-III (O2 route)
Step 1 of 1: coproporphyrinogen oxidase (EC 1.3.3.3). Genes: hemF (CWI83_08500, A0A432ZF34)
  coproporphyrinogen III + O2 + 2 H(+) = protoporphyrinogen IX + 2 CO2 + 2 H2O [RHEA:18257]

Sub-pathway: protoporphyrin-IX from protoporphyrinogen-IX
Step 1 of 1. Genes: CWI83_09365 (A0A432ZCD2)
  protoporphyrinogen IX + 3 A = protoporphyrin IX + 3 AH2 [RHEA:62000]
